MapMan bin: RNA processing > organelle machinery > pre-mRNA splicing > plastidial RNA splicing > group-II intron splicing > CRS2-CAF splicing factor complexes
Species: Physcomitrium patens
Database: MapMan bin assignment (PLAZA 5.0)
Identifier: 16.11.4.1.1.9
Parent bin: RNA processing > organelle machinery > pre-mRNA splicing > plastidial RNA splicing > group-II intron splicing
Child terms with annotated genes: RNA processing > organelle machinery > pre-mRNA splicing > plastidial RNA splicing > group-II intron splicing > CRS2-CAF splicing factor complexes > component CAF (3)

RNA processing > organelle machinery > pre-mRNA splicing > plastidial RNA splicing > group-II intron splicing > CRS2-CAF splicing factor complexes > component CAF (3):
LOC112273221 LOC112275650 LOC112285765
